RNA biosynthesis > organelle machinery > RNA polymerase activities
Ceratophyllum demersum, MapMan bin assignment (PLAZA 5.0)

Identifier: 15.6.1
Parent bin: RNA biosynthesis > organelle machinery
Child terms with annotated genes: RNA biosynthesis > organelle machinery > RNA polymerase activities > nuclear-encoded organellar RNA polymerase (NEP) (1); RNA biosynthesis > organelle machinery > RNA polymerase activities > plastid-encoded RNA polymerase (PEP) complex (34)

RNA biosynthesis > organelle machinery > RNA polymerase activities > nuclear-encoded organellar RNA polymerase (NEP) (1):
CDE10G0683

RNA biosynthesis > organelle machinery > RNA polymerase activities > plastid-encoded RNA polymerase (PEP) complex (34):
CDE01G0059 CDE02G0544 CDE02G1511 CDE02G2074 CDE02G2664 CDE02G3053 CDE02G4422 CDE02G4503 CDE04G0075 CDE04G0676 CDE04G1578 CDE04G1753 CDE05G0697 CDE05G1492 CDE05G1777 CDE05G2575 CDE06G0244 CDE06G0572 CDE06G1779 CDE06G2709 CDE07G0807 CDE08G0831 CDE08G1693 CDE09G0068 CDE09G0438
CDE09G0508 CDE09G1061 CDE10G0055 CDE10G0083 CDE10G0415 CDE10G0847 CDE11G0872 CDE12G0190 CDE12G0398
